AGORA2 Eggerthellaceae bacterium AT8: Propanoate metabolism
Organism: Eggerthellaceae bacterium AT8
3 reactions and 6 genes.

1. 2-oxobutanoate:ferredoxin 2-oxidoreductase (CoA-propionylating) (2OBUTFDXOR)
   2-Oxobutanoate + Coenzyme A + Oxidized ferredoxin + proton ⇌ Carbon dioxide + Reduced ferredoxin + Propanoyl-CoA  (cytosol)
   Genes: BN3270_RS07260 or BN3270_RS07255

2. Phosphate acetyltransferase (PTA2), EC 2.3.1.8
   hydrogenphosphate + Propanoyl-CoA → Coenzyme A + Propanoyl phosphate  (cytosol)
   Genes: BN3270_RS05965

3. Acetoacetyl Coenzyme A:Acetate Coa-Transferase (AACOAT), EC 6.2.1.16
   Acetoacetate + ATP + Coenzyme A → Acetoacetyl-CoA + AMP + Diphosphate  (cytosol)
   Genes: BN3270_RS02720 or BN3270_RS07105 or BN3270_RS07440